# Multi-process regulation > G-protein-dependent signalling > heterotrimeric G-protein complex > component beta

Organism: Elaeis guineensis
Source: MapMan bin assignment (PLAZA 5.0)

Genes assigned to this bin (1):
- p5.00_sc00236_p0027

Identifier: 27.9.2.3
Parent bin: Multi-process regulation > G-protein-dependent signalling > heterotrimeric G-protein complex
